Fatty acid biosynthesis in Leptospira sp. mild_001
Subsystem of 2838238.5 (emmamglass/PATHGENN), a genome-scale metabolic model of Leptospira sp. mild_001. It holds 33 reactions and 23 genes.
The model file names no subsystems; reactions are grouped by the subsystem or pathway that their identifiers have in BiGG, VMH, KEGG or MetaCyc, so a group may be only a fragment of its pathway.
Identifiers like lil:LB_093 are KEGG genes, often of other species, which seem to stand in for this genome's matching genes.

1. Acyl-Coenzyme A Ligase, EC 6.2.1.3
   ATP + CoA + Palmitate → PPi + AMP + H+ + Palmitoyl-CoA  (cytosol)
   Genes: lil:LB_093 or lil:LA_2309 or lic:LIC_11747 or lis:LIL_10097 or ipo:Ilyop_2170

2. (3R)-3-Hydroxypalmitoyl-[acyl-carrier-protein]:NADP+ oxidoreductase, EC 1.1.1.100, 2.3.1.85, 2.3.1.86
   R-3-hydroxypalmitoyl-acyl-carrierprotein- + NADP + 2 H+ ⇌ 3-oxohexadecanoyl-acp + NADPH  (cytosol)
   Genes: dwd:DSCW_59070 or das:Daes_1968 or pola:BXQ17_06285 or vdi:Vdis_2463 or phc:BBI08_16515 or lil:LA_2324 or lil:LB_082 or wfu:AXE80_01330 or gsb:GSUB_07665 or lis:LIL_20108 or lil:LA_0020 or lil:LA_3484 or ock:EXM22_00360 or spoa:EQM13_17665 or lis:LIL_20102

3. 3-oxoacyl-[acyl-carrier-protein] synthase, EC 2.3.1.179, 2.3.1.180, 2.3.1.41
   Myristoyl-ACP + Malonyl-acyl-carrierprotein- ⇌ CO2 + 3-oxohexadecanoyl-acp + ACP  (cytosol)
   Genes: lic:LIC_12317

4. FabD, EC 2.3.1.39, 2.3.1.85, 2.3.1.86
   H+ + Malonyl-CoA + ACP ⇌ Malonyl-acyl-carrierprotein- + CoA  (cytosol)
   Genes: lkm:EFP84_19320

5. 3-oxo-hexanoyl-[acyl-carrier protein] synthase, EC 2.3.1.179, 2.3.1.180, 2.3.1.41
   Butyryl-ACP + Malonyl-acyl-carrierprotein- ⇌ CO2 + 3-Oxohexanoyl-[acp] + ACP  (cytosol)
   Genes: lic:LIC_12317

6. 3-Hydroxyhexanoyl-[Acyl-Carrier Protein] Reductase, EC 1.1.1.100, 2.3.1.85, 2.3.1.86
   D-3-Hydroxyhexanoyl-[acp] + NADP ⇌ 3-Oxohexanoyl-[acp] + NADPH  (cytosol)
   Genes: dwd:DSCW_59070 or das:Daes_1968 or pola:BXQ17_06285 or vdi:Vdis_2463 or phc:BBI08_16515 or lil:LA_2324 or lil:LB_082 or wfu:AXE80_01330 or gsb:GSUB_07665 or lis:LIL_20108 or lil:LA_0020 or lil:LA_3484 or ock:EXM22_00360 or spoa:EQM13_17665 or lis:LIL_20102

7. 3-oxoacyl-[acyl-carrier-protein] synthase III, beta-ketoacyl-ACP synthase III / 3-ketoacyl-acyl carrier protein synthase III (KAS III), EC 2.3.1.179, 2.3.1.180, 2.3.1.38
   Acetyl-CoA + ACP ⇌ Acetyl-ACP + CoA  (cytosol)
   Genes: lkm:EFP84_19320

8. Acetoacetyl-[Acyl-Carrier Protein] Synthase, EC 2.3.1.179, 2.3.1.180, 2.3.1.41
   Malonyl-acyl-carrierprotein- + Acetyl-ACP ⇌ CO2 + Acetoacetyl-ACP + ACP  (cytosol)
   Genes: lic:LIC_12317

9. (3R)-3-Hydroxybutanoyl-[acyl-carrier protein]:NADP+ oxidoreductase, EC 1.1.1.100, 2.3.1.85, 2.3.1.86
   (R)-3-Hydroxybutanoyl-[acyl-carrier protein] + NADP ⇌ Acetoacetyl-ACP + NADPH  (cytosol)
   Genes: dwd:DSCW_59070 or das:Daes_1968 or pola:BXQ17_06285 or vdi:Vdis_2463 or phc:BBI08_16515 or lil:LA_2324 or lil:LB_082 or wfu:AXE80_01330 or gsb:GSUB_07665 or lis:LIL_20108 or lil:LA_0020 or lil:LA_3484 or ock:EXM22_00360 or spoa:EQM13_17665 or lis:LIL_20102

10. 3-oxo-decanoyl-[acyl-carrier protein] synthase, EC 2.3.1.179, 2.3.1.180, 2.3.1.41
   Octanoyl-ACP + Malonyl-acyl-carrierprotein- ⇌ CO2 + 3-oxodecanoyl-acp + ACP  (cytosol)
   Genes: lic:LIC_12317

11. (3R)-3-Hydroxydecanoyl-[acyl-carrier-protein]:NADP+ oxidoreductase, EC 1.1.1.100, 2.3.1.85, 2.3.1.86
   (R)-3-Hydroxydecanoyl-[acyl-carrier protein] + NADP ⇌ 3-oxodecanoyl-acp + NADPH + H+  (cytosol)
   Genes: dwd:DSCW_59070 or das:Daes_1968 or pola:BXQ17_06285 or vdi:Vdis_2463 or phc:BBI08_16515 or lil:LA_2324 or lil:LB_082 or wfu:AXE80_01330 or gsb:GSUB_07665 or lis:LIL_20108 or lil:LA_0020 or lil:LA_3484 or ock:EXM22_00360 or spoa:EQM13_17665 or lis:LIL_20102

12. Beta-Ketoacyl-Acp Synthetase, EC 2.3.1.179, 2.3.1.180, 2.3.1.41
   Dodecanoyl-ACP + Malonyl-acyl-carrierprotein- ⇌ CO2 + 3-oxotetradecanoyl-acp + ACP  (cytosol)
   Genes: lic:LIC_12317

13. 3-Oxo-Meristoyl-[Acyl-Carrier Protein] Reductase, EC 1.1.1.100, 2.3.1.85, 2.3.1.86
   HMA + NADP ⇌ 3-oxotetradecanoyl-acp + NADPH  (cytosol)
   Genes: dwd:DSCW_59070 or das:Daes_1968 or pola:BXQ17_06285 or vdi:Vdis_2463 or phc:BBI08_16515 or lil:LA_2324 or lil:LB_082 or wfu:AXE80_01330 or gsb:GSUB_07665 or lis:LIL_20108 or lil:LA_0020 or lil:LA_3484 or ock:EXM22_00360 or spoa:EQM13_17665 or lis:LIL_20102

14. 3-oxo-octanoyl-[acyl-carrier protein] synthase, EC 2.3.1.179, 2.3.1.180, 2.3.1.41
   H+ + Hexanoyl-ACP + Malonyl-acyl-carrierprotein- ⇌ CO2 + 3-oxooctanoyl-acp + ACP  (cytosol)
   Genes: lic:LIC_12317

15. (3R)-3-Hydroxyoctanoyl-[acyl-carrier-protein]:NADP+ oxidoreductase, EC 1.1.1.100, 2.3.1.85, 2.3.1.86
   (R)-3-Hydroxyoctanoyl-[acyl-carrier protein] + NADP ⇌ 3-oxooctanoyl-acp + NADPH + H+  (cytosol)
   Genes: dwd:DSCW_59070 or das:Daes_1968 or pola:BXQ17_06285 or vdi:Vdis_2463 or phc:BBI08_16515 or lil:LA_2324 or lil:LB_082 or wfu:AXE80_01330 or gsb:GSUB_07665 or lis:LIL_20108 or lil:LA_0020 or lil:LA_3484 or ock:EXM22_00360 or spoa:EQM13_17665 or lis:LIL_20102

16. 3-oxo-dodecanoyl-[acyl-carrier protein] synthase, EC 2.3.1.179, 2.3.1.180, 2.3.1.41
   Decanoyl-ACP + Malonyl-acyl-carrierprotein- ⇌ CO2 + 3-oxododecanoyl-acp + ACP  (cytosol)
   Genes: lic:LIC_12317

17. 3-Oxo-Dodecanoyl-[Acyl-Carrier Protein] Reductase, EC 1.1.1.100, 2.3.1.85, 2.3.1.86
   D-3-Hydroxydodecanoyl-[acp] + NADP ⇌ 3-oxododecanoyl-acp + NADPH  (cytosol)
   Genes: dwd:DSCW_59070 or das:Daes_1968 or pola:BXQ17_06285 or vdi:Vdis_2463 or phc:BBI08_16515 or lil:LA_2324 or lil:LB_082 or wfu:AXE80_01330 or gsb:GSUB_07665 or lkm:EFP84_19320 or lis:LIL_20108 or lil:LA_0020 or lil:LA_3484 or ock:EXM22_00360 or spoa:EQM13_17665 or lis:LIL_20102

18. 3-Oxoacyl-[Acyl-Carrier-Protein] Synthase Homolog, EC 2.3.1.-, 2.3.1.179, 2.3.1.41
   H+ + hexadecanoyl-acp + Malonyl-acyl-carrierprotein- ⇌ 3-Oxostearoyl-[acp] + CO2 + ACP  (cytosol)
   Genes: lic:LIC_12317

19. ACCOACr, EC 6.4.1.2
   ATP + Acetyl-CoA + H2CO3 → Malonyl-CoA + ADP + Phosphate + H+  (cytosol)
   Genes: asip:AQUSIP_19940

20. Fatty-Acid Synthase, EC 2.3.1.85, 2.3.1.86, 4.2.1.58
   (R)-3-Hydroxyoctanoyl-[acyl-carrier protein] ⇌ H2O + (2E)-Octenoyl-[acp]  (cytosol)
   Genes: lkm:EFP84_19320

21. Enoyl-[Acyl-Carrier-Protein] Reductase (Nadph) (N-C8:0), EC 1.3.1.10, 1.3.1.39, 2.3.1.85
   (2E)-Octenoyl-[acp] + NADPH + H+ ⇌ Octanoyl-ACP + NADP  (cytosol)
   Genes: lkm:EFP84_19320

22. Fatty-Acid Synthase, EC 2.3.1.85, 2.3.1.86, 4.2.1.58
   D-3-Hydroxyhexanoyl-[acp] ⇌ (2E)-Hexenoyl-[acp] + H2O  (cytosol)
   Genes: lkm:EFP84_19320

23. Enoyl-[Acyl-Carrier-Protein] Reductase (Nadph) (N-C6:0), EC 1.3.1.10, 1.3.1.39, 2.3.1.85
   NADPH + H+ + (2E)-Hexenoyl-[acp] ⇌ Hexanoyl-ACP + NADP  (cytosol)
   Genes: lkm:EFP84_19320

24. Fatty-Acid Synthase, EC 2.3.1.85, 2.3.1.86, 4.2.1.58
   (R)-3-Hydroxydecanoyl-[acyl-carrier protein] ⇌ (2E)-Decenoyl-[acp] + H2O + H+  (cytosol)
   Genes: lkm:EFP84_19320

25. Enoyl-[Acyl-Carrier-Protein] Reductase (Nadph) (N-C10:0), EC 1.3.1.10, 2.3.1.85
   NADPH + 2 H+ + (2E)-Decenoyl-[acp] ⇌ Decanoyl-ACP + NADP  (cytosol)
   Genes: lkm:EFP84_19320

26. Crotonoyl-[Acyl-Carrier-Protein] Hydratase, EC 4.2.1.58
   (R)-3-Hydroxybutanoyl-[acyl-carrier protein] ⇌ H2O + But-2-enoyl-[acyl-carrier protein]  (cytosol)
   Genes: lkm:EFP84_19320

27. Enoyl-[Acyl-Carrier-Protein] Reductase (Nadph) (N-C4:0), EC 1.3.1.10
   But-2-enoyl-[acyl-carrier protein] + NADPH + 2 H+ ⇌ Butyryl-ACP + NADP  (cytosol)
   Genes: lkm:EFP84_19320

28. Fatty-Acid Synthase, EC 2.3.1.85, 2.3.1.86, 4.2.1.58
   D-3-Hydroxydodecanoyl-[acp] ⇌ (2E)-Dodecenoyl-[acp] + H2O  (cytosol)
   Genes: lkm:EFP84_19320

29. Enoyl-[Acyl-Carrier-Protein] Reductase (Nadph) (N-C12:0), EC 1.3.1.10, 1.3.1.39, 2.3.1.85
   NADPH + 2 H+ + (2E)-Dodecenoyl-[acp] ⇌ Dodecanoyl-ACP + NADP  (cytosol)
   Genes: lkm:EFP84_19320

30. Fatty-Acid Synthase, EC 2.3.1.85, 2.3.1.86, 4.2.1.59
   HMA ⇌ (2E)-Tetradecenoyl-[acp] + H2O  (cytosol)
   Genes: lkm:EFP84_19320

31. C-acyltransferase(decarboxylating, oxoacyl- and enoyl-reducing and, EC 1.3.1.10, 2.3.1.85
   Myristoyl-ACP + NADP ⇌ NADPH + 2 H+ + (2E)-Tetradecenoyl-[acp]  (cytosol)
   Genes: lkm:EFP84_19320

32. Fatty-Acid Synthase, EC 2.3.1.85, 2.3.1.86, 4.2.1.61
   2 H+ + R-3-hydroxypalmitoyl-acyl-carrierprotein- ⇌ H2O + (2E)-Hexadecenoyl-[acp]  (cytosol)
   Genes: lkm:EFP84_19320

33. Hexadecanoyl-[Acyl-Carrier Protein:Malonyl-Coa, EC 1.3.1.10, 2.3.1.85
   (2E)-Hexadecenoyl-[acp] + NADPH + H+ ⇌ hexadecanoyl-acp + NADP  (cytosol)
   Genes: lkm:EFP84_19320

Genes: lil:LB_093, lil:LA_2309, lic:LIC_11747, lis:LIL_10097, ipo:Ilyop_2170, dwd:DSCW_59070, das:Daes_1968, pola:BXQ17_06285, vdi:Vdis_2463, phc:BBI08_16515, lil:LA_2324, lil:LB_082, wfu:AXE80_01330, gsb:GSUB_07665, lis:LIL_20108, lil:LA_0020, lil:LA_3484, ock:EXM22_00360, spoa:EQM13_17665, lis:LIL_20102, lkm:EFP84_19320, asip:AQUSIP_19940, lic:LIC_12317